ADP-L-glycero-beta-D-manno-heptose biosynthesis in Cupriavidus nantongensis

Class: Nucleotide-sugar biosynthesis. Proteins placed by automatic annotation (unreviewed entries).

Sub-pathway: ADP-L-glycero-beta-D-manno-heptose from D-glycero-beta-D-manno-heptose 7-phosphate
Step 4 of 4: ADP-glyceromanno-heptose 6-epimerase (EC 5.1.3.20). Genes: hldD (A2G96_05125, A0A142JGF6)
  ADP-D-glycero-beta-D-manno-heptose = ADP-L-glycero-beta-D-manno-heptose [RHEA:17577]
